UMP biosynthesis via de novo pathway in Pseudoalteromonas ulvae

Class: Pyrimidine metabolism. Proteins placed by automatic annotation (unreviewed entries).

Sub-pathway: (S)-dihydroorotate from bicarbonate
Step 1 of 3: carbamoyl-phosphate synthase (glutamine-hydrolyzing) (EC 6.3.5.5); glutaminase (EC 3.5.1.2). Genes: carA (B1199_08295, A0A244CRT7)
  hydrogencarbonate + L-glutamine + 2 ATP + H2O = carbamoyl phosphate + L-glutamate + 2 ADP + phosphate + 2 H(+) [RHEA:18633]
  L-glutamine + H2O = L-glutamate + NH4(+) [RHEA:15889]
Step 1 of 3: carbamoyl-phosphate synthase (glutamine-hydrolyzing) (EC 6.3.5.5); carbamoyl-phosphate synthase (ammonia) (EC 6.3.4.16). Genes: carB (B1199_08290, A0A244CRU9)
  hydrogencarbonate + L-glutamine + 2 ATP + H2O = carbamoyl phosphate + L-glutamate + 2 ADP + phosphate + 2 H(+) [RHEA:18633]
  hydrogencarbonate + NH4(+) + 2 ATP = carbamoyl phosphate + 2 ADP + phosphate + 2 H(+) [RHEA:18029]
Step 2 of 3: aspartate carbamoyltransferase (EC 2.1.3.2). Genes: B1199_02370 (A0A244CU51)
  carbamoyl phosphate + L-aspartate = N-carbamoyl-L-aspartate + phosphate + H(+) [RHEA:20013]
Step 3 of 3: dihydroorotase (EC 3.5.2.3). Genes: pyrC (B1199_01390, A0A244CW11)
  (S)-dihydroorotate + H2O = N-carbamoyl-L-aspartate + H(+) [RHEA:24296]

Sub-pathway: orotate from (S)-dihydroorotate (quinone route)
Step 1 of 1: dihydroorotate dehydrogenase (quinone) (EC 1.3.5.2). Genes: pyrD (B1199_15060, A0A244CM72)
  (S)-dihydroorotate + a quinone = orotate + a quinol [RHEA:30187]

Sub-pathway: UMP from orotate
Step 1 of 2: orotate phosphoribosyltransferase (EC 2.4.2.10). Genes: pyrE (B1199_13640, A0A244CNK4)
  orotidine 5'-phosphate + diphosphate = orotate + 5-phospho-alpha-D-ribose 1-diphosphate [RHEA:10380]
Step 2 of 2: orotidine-5'-phosphate decarboxylase (EC 4.1.1.23). Genes: pyrF (B1199_15665, A0A244CMM7)
  orotidine 5'-phosphate + H(+) = UMP + CO2 [RHEA:11596]
